FAD biosynthesis in Salicibibacter halophilus

Class: Cofactor biosynthesis. Proteins placed by automatic annotation (unreviewed entries).

Sub-pathway: FAD from FMN
Step 1 of 1: FAD synthase (EC 2.7.7.2); riboflavin kinase (EC 2.7.1.26). Genes: ribF (EPH95_02970, A0A514LG78)
  FMN + ATP + H(+) = FAD + diphosphate [RHEA:17237]
  riboflavin + ATP = FMN + ADP + H(+) [RHEA:14357]
